Organism: Pyrus ussuriensis x Pyrus communis. Proteins placed by automatic annotation (unreviewed entries).

Member: 4-hydroxy-4-methyl-2-oxoglutarate aldolase (EC 4.1.3.17). Genes: D8674_007508 (A0A5N5HQ38)
  4-hydroxy-4-methyl-2-oxoglutarate = 2 pyruvate [RHEA:22748]
  oxaloacetate + H(+) = pyruvate + CO2 [RHEA:15641]
Other members. Genes: D8674_023464 (A0A5N5H5B8)

Pathway: dimethylallyl diphosphate biosynthesis (isoprenoid biosynthesis) in Pyrus ussuriensis x Pyrus communis.
